MapMan bin: Coenzyme metabolism > coenzyme A biosynthesis > pantothenate kinase
Species: Hordeum vulgare
Database: MapMan bin assignment (PLAZA 5.0)
Identifier: 7.4.2
Parent bin: Coenzyme metabolism > coenzyme A biosynthesis

Genes assigned to this bin (2):
- Horvu_MOREX_7H01G191200
- Horvu_MOREX_5H01G483200
